# Nutrient uptake > sulfur assimilation > sulfate assimilation > ATP sulfurylase (APS)

Organism: Glycine max
Source: MapMan bin assignment (MapMan store resource 533)

Genes assigned to this bin (4):
LOC100817530, LOC547634, LOC100805275, glyma.19g037600

Identifier: 25.2.1.1
Parent bin: Nutrient uptake > sulfur assimilation > sulfate assimilation
